MapMan bin: Protein translocation > peroxisome
Species: Davidia involucrata
Database: MapMan bin assignment (PLAZA 5.0)
Identifier: 23.4
Parent bin: Protein translocation
Child terms with annotated genes: Protein translocation > peroxisome > importomer translocation system (20); Protein translocation > peroxisome > PEX19 insertion system (5)

Protein translocation > peroxisome > importomer translocation system (20):
- Dinv05863
- Dinv38008
- Dinv20657
- Dinv18531
- Dinv42526
- Dinv06242
- Dinv14240
- Dinv33019
- Dinv25398
- Dinv16775
- Dinv28779
- Dinv02385
- Dinv19633
- Dinv39686
- Dinv26452
- Dinv41837
- Dinv05864
- Dinv02898
- Dinv30470
- Dinv40681

Protein translocation > peroxisome > PEX19 insertion system (5):
Dinv21638, Dinv24643, Dinv29939, Dinv32412, Dinv43746
